A KEGG organism pathway
Organism: Solea solea (common sole) (Eukaryotes > Animals > Fishes > other Teleostei)
Projected from a reference pathway through KEGG orthologs, so not all of it need apply to this organism.

[Interactions and regulation (reference wiring, genes placed by orthology)]
- The complex of igf1rb/igf1ra + ins/insb activates irs2a group (irs2a, irs2b, irs4b, si:ch73-335l21.1, si:ch211-284e13.4).
- The complex of igf1rb/igf1ra + ins/insb indirectly activates hrasb group (hrasb, kras, mrasa, rras2, rras, zgc:55558).
- irs2a group activates pik3cb group (pik3cb, pik3ca, pik3cd, pik3r1, pik3r2, pik3r3b, 131463848 [PIK3CA_B_D], 131463507 [PIK3R1_2_3], 131466118 [PIK3R1_2_3], 131468312 [PIK3R1_2_3]).
- pik3cb group activates Phosphatidylinositol-3,4,5-trisphosphate by phosphorylation.
- Phosphatidylinositol-3,4,5-trisphosphate activates pdpk1b.
- pdpk1b activates akt1 group (akt1, akt2, akt3b, akt3a, 131458492 [AKT]) by phosphorylation.
- akt1 group inhibits the complex of tsc2 + tsc1b/tsc1a by phosphorylation.
- The complex of tsc2 + tsc1b/tsc1a inhibits rhebl1/rheb.
- rhebl1/rheb activates the complex of rptor + deptor/si:dkeyp-97e7.9 + mtor + akt1s1 + mlst8.
- The complex of rptor + deptor/si:dkeyp-97e7.9 + mtor + akt1s1 + mlst8 activates igbp1 and rps6kb1a/rps6kb1b/131467343 [RPS6KB].
- The complex of rptor + deptor/si:dkeyp-97e7.9 + mtor + akt1s1 + mlst8 inhibits ulk1b/ulk1a/ulk2 and atg13 by phosphorylation.
- rps6kb1a/rps6kb1b/131467343 [RPS6KB] indirectly inhibits irs2a group.
- igbp1 activates ppp2cab/131463725 [PPP2C]/131473097 [PPP2C].
- ppp2cab/131463725 [PPP2C]/131473097 [PPP2C] inhibits ulk1b/ulk1a/ulk2 by dephosphorylation.
- ulk1b/ulk1a/ulk2 activates atg2b/atg2a, rb1cc1, atg13, becn1 and smcr8a/131466945 [SMCR8] by phosphorylation.
- ulk1b/ulk1a/ulk2 activates atg14.
- ulk1b/ulk1a/ulk2 binds atg101.
- atg13 activates atg9a/atg9b, atg14 and vmp1.
- atg13 binds rb1cc1 and atg101.
- rb1cc1 activates atg16l1/131462356 [ATG16L2].
- vmp1 activates becn1.
- becn1 activates nrbf2b and pik3c3.
- nrbf2b activates pik3c3.
- pik3c3 activates 1-Phosphatidyl-D-myo-inositol by phosphorylation.
- atg14 activates nrbf2b.
- atg14 binds becn1.
- atg2b/atg2a binds wipi2 group (wipi2, wipi1, wdr45, wdr45b, 131448361 [WIPI1_2]).
- wipi2 group activates atg16l1/131462356 [ATG16L2].
- hrasb group indirectly activates pdpk1b.
- hrasb group activates raf1a.
- raf1a activates map2k1/map2k2a by phosphorylation.
- map2k1/map2k2a activates mapk1/mapk3 by phosphorylation.
- mapk1/mapk3 activates the complex of tsc2 + tsc1b/tsc1a by phosphorylation.
- ptena inhibits Phosphatidylinositol-3,4,5-trisphosphate by dephosphorylation.
- deptor/si:dkeyp-97e7.9 inhibits mtor.
- The complex of tbk1 + tank activates smcr8a/131466945 [SMCR8] by phosphorylation.
- The complex of c9orf72 + wdr41 + smcr8a/131466945 [SMCR8] activates 131461895 [RAB8A]/131466270 [RAB8A].
- 131461895 [RAB8A]/131466270 [RAB8A] binds GDP.
- 131461895 [RAB8A]/131466270 [RAB8A] binds GTP.
- 131461895 [RAB8A]/131466270 [RAB8A] activates sqstm1.
- rab1ba/131462173 [RAB1A]/131466681 [RAB1A] activates c9orf72.
- c9orf72 binds ulk1b/ulk1a/ulk2, atg13 and rb1cc1.
- hif1aa/epas1a/hif1al indirectly activates ddit4/131474204 [DDIT4] and zgc:73226.
- zgc:73226 inhibits rhebl1/rheb and the complex of bcl2b + bcl2l1/131461553 [BCL2L1].
- The complex of bcl2b + bcl2l1/131461553 [BCL2L1] inhibits becn1.
- ddit4/131474204 [DDIT4] activates the complex of tsc2 + tsc1b/tsc1a.
- prkcda/131460821 [PRKCD] activates mapk10 group (mapk10, mapk8b, mapk9, mapk8a).
- mapk10 group inhibits the complex of bcl2b + bcl2l1/131461553 [BCL2L1] by phosphorylation.
- The complex of rraga + rragcb/rragca activates the complex of rptor + deptor/si:dkeyp-97e7.9 + mtor + akt1s1 + mlst8.
- mlst8 binds mtor.
- stk11 activates prkaa1/prkaa2 by phosphorylation.
- prkaa1/prkaa2 activates the complex of tsc2 + tsc1b/tsc1a by phosphorylation.
- prkaa1/prkaa2 inhibits rptor by phosphorylation.
- rptor binds mtor.
- 131446140 [CAMKK2] activates prkaa1/prkaa2 by phosphorylation.
- map3k7/131444696 [MAP3K7] activates prkaa1/prkaa2 by phosphorylation.
- prkacbb group (prkacbb, prkacba, prkacab, prkacaa) inhibits prkaa1/prkaa2, ulk1b/ulk1a/ulk2, atg13 and gabarapa group (gabarapa, gabarapl2, map1lc3a, map1lc3c, map1lc3b, map1lc3cl, 131460113 [GABARAP], zgc:92606) by phosphorylation.
- prkacbb group activates akt1s1 by phosphorylation.
- akt1s1 inhibits mtor and rptor.
- itpr1b/131460635 [ITPR1] inhibits becn1.
- traf6 activates ulk1b/ulk1a/ulk2 by ubiquitination.
- tp53inp2b/si:ch211-260e23.9 activates vmp1 and gabarapa group.
- stx17 activates atg14.
- supt20h activates atg9a/atg9b.
- sh3glb1a/131444618 [SH3GLB1] activates uvrag and atg9a/atg9b.
- uvrag indirectly inhibits atg14.
- uvrag activates rubcn and becn1.
- rubcn indirectly inhibits pik3c3.
- ern2/131474989 [ERN1] indirectly activates mapk10 group.
- eif2ak3 activates eif2s1b by phosphorylation.
- eif2ak4 activates eif2s1b by phosphorylation.
- dapk2a group (dapk2a, dapk1, dapk2b, dapk3, si:dkey-240h12.4) activates becn1 by phosphorylation.
- badb inhibits the complex of bcl2b + bcl2l1/131461553 [BCL2L1].
- hmgb1b/131458983 [HMGB1] activates becn1.
- pik3r4 activates pik3c3.
- mtmr4/mtmr3 inhibits 1-Phosphatidyl-1D-myo-inositol 3-phosphate by dephosphorylation.
- 1-Phosphatidyl-1D-myo-inositol 3-phosphate activates wipi2 group and zfyve1/131445266 [ZFYVE1]/si:ch211-11n16.2.
- mtmr14 inhibits 1-Phosphatidyl-1D-myo-inositol 3-phosphate by dephosphorylation.
- atg7 activates atg12 and gabarapa group.
- atg12 binds atg5.
- atg10 activates atg12.
- atg16l1/131462356 [ATG16L2] binds the complex of atg5 + atg12.
- rab33ba/zgc:101559/131467697 [RAB33B] activates atg16l1/131462356 [ATG16L2].
- The complex of atg12 + atg5 + atg16l1/131462356 [ATG16L2] activates atg3.
- The complex of atg12 + atg5 + atg16l1/131462356 [ATG16L2] indirectly activates gabarapa group.
- atg3 activates gabarapa group.
- prkcq indirectly activates gabarapa group.
- atg4b group (atg4b, atg4c, atg4da, 131476174 [ATG4]) activates gabarapa group.
- 131476809 [CFLAR] inhibits atg3.
- Phosphatidylethanolamine binds gabarapa group.
- gabarapa group binds sqstm1 group (sqstm1, nbr1a, nbr1b, optn, calcoco2, tax1bp1b, wdfy3, 131447022 [TAX1BP1]).
- sqstm1 group binds uba52 group (uba52, rps27a, 131446461 [UBB_C], 131458380 [UBB_C], 131458911 [UBB_C], 131458914 [UBB_C], 131460142 [UBB_C]).
- stx17 binds snap29.
- snap29 binds vamp8/si:ch73-234b20.5.
- ykt6 binds snap29.
- snap29 binds 131443445 [STX7].
- gabarapa group binds epg5, plekhm1, vps11 group (vps11, vps16, vps18, vps33a, vps39, vps41) and birc6.
- epg5 binds 131460391 [RAB7A]/131461304 [RAB7A].
- vps11 group binds 131460391 [RAB7A]/131461304 [RAB7A].
- plekhm1 binds 131460391 [RAB7A]/131461304 [RAB7A].

[Genes]
- pik3c3 (131457153): (RefSeq) phosphatidylinositol 3-kinase catalytic subunit type 3 isoform X1 [K00914; EC 2.7.1.137]
- pik3cb (131462555): (RefSeq) phosphatidylinositol 4,5-bisphosphate 3-kinase catalytic subunit beta isoform [K00922; EC 2.7.1.153]
- 131463848: phosphatidylinositol 4,5-bisphosphate 3-kinase catalytic subunit alpha isoform [K00922; EC 2.7.1.153]
- pik3ca (131466212): (RefSeq) phosphatidylinositol 4,5-bisphosphate 3-kinase catalytic subunit alpha isoform isoform X1 [K00922; EC 2.7.1.153]
- pik3cd (131469169): (RefSeq) phosphatidylinositol 4,5-bisphosphate 3-kinase catalytic subunit delta isoform isoform X1 [K00922; EC 2.7.1.153]
- ptena (131474094): (RefSeq) phosphatase and tensin homolog A isoform X1 [K01110; EC 3.1.3.16, 3.1.3.48, 3.1.3.67]
- 131443963: cathepsin B-like [K01363; EC 3.4.22.1]
- ctsba (131459736): (RefSeq) cathepsin B [K01363; EC 3.4.22.1]
- ctsl.1 (131444953): (RefSeq) cathepsin L.1 [K01365; EC 3.4.22.15]
- ctsla (131464338): (RefSeq) cathepsin La [K01365; EC 3.4.22.15]
- cts12 (131465993): (RefSeq) procathepsin L [K01365; EC 3.4.22.15]
- ctsd (131459990): (RefSeq) cathepsin D [K01379; EC 3.4.23.5]
- napsa (131475113): (RefSeq) napsin-A [K01379; EC 3.4.23.5]
- badb (131457114): Bcl-2-antagonist of cell death [K02158]
- bcl2b (131466572): apoptosis regulator Bcl-2 [K02161]
- pik3r1 (131446655): phosphoinositide-3-kinase regulatory subunit alpha/beta/delta [K02649]
- pik3r2 (131462145): phosphoinositide-3-kinase regulatory subunit alpha/beta/delta [K02649]
- 131463507: phosphoinositide-3-kinase regulatory subunit alpha/beta/delta [K02649]
- pik3r3b (131465568): phosphoinositide-3-kinase regulatory subunit alpha/beta/delta [K02649]
- 131466118: phosphoinositide-3-kinase regulatory subunit alpha/beta/delta [K02649]
- 131468312: phosphoinositide-3-kinase regulatory subunit alpha/beta/delta [K02649]
- hrasb (131470074): (RefSeq) HRas proto-oncogene, GTPase b [K02833]
- uba52 (131465661): (RefSeq) ubiquitin-60S ribosomal protein L40 [K02927]
- rps27a (131474492): (RefSeq) ubiquitin-40S ribosomal protein S27a [K02977]
- traf6 (131459208): (RefSeq) TNF receptor-associated factor 6 isoform X1 [K03175; EC 2.3.2.27]
- eif2s1b (131443654): translation initiation factor 2 subunit 1 [K03237]
- prkacbb (131462337): (RefSeq) protein kinase, cAMP-dependent, catalytic, beta b isoform X1 [K04345; EC 2.7.11.11]
- prkacba (131465244): (RefSeq) protein kinase, cAMP-dependent, catalytic, beta a isoform X1 [K04345; EC 2.7.11.11]
- prkacab (131467221): (RefSeq) cAMP-dependent protein kinase catalytic subunit alpha [K04345; EC 2.7.11.11]
- prkacaa (131475850): (RefSeq) protein kinase, cAMP-dependent, catalytic, alpha, genome duplicate a isoform X1 [K04345; EC 2.7.11.11]
- raf1a (131468279): (RefSeq) raf-1 proto-oncogene, serine/threonine kinase a isoform X1 [K04366; EC 2.7.11.1]
- map2k1 (131470063): (RefSeq) dual specificity mitogen-activated protein kinase kinase 1 [K04368; EC 2.7.12.2]
- map2k2a (131465980): (RefSeq) dual specificity mitogen-activated protein kinase kinase 2a [K04369; EC 2.7.12.2]
- mapk1 (131464525): (RefSeq) mitogen-activated protein kinase 1 [K04371; EC 2.7.11.24]
- mapk3 (131474956): (RefSeq) mitogen-activated protein kinase 3 [K04371; EC 2.7.11.24]
- ppp2cab (131458303): (RefSeq) serine/threonine-protein phosphatase 2A catalytic subunit alpha isoform [K04382; EC 3.1.3.16]
- 131463725: serine/threonine-protein phosphatase 2A catalytic subunit beta isoform [K04382; EC 3.1.3.16]
- 131473097: serine/threonine-protein phosphatase 2A catalytic subunit alpha isoform-like [K04382; EC 3.1.3.16]
- map3k7 (131443575): (RefSeq) mitogen-activated protein kinase kinase kinase 7 isoform X1 [K04427; EC 2.7.11.25]
- 131444696: mitogen-activated protein kinase kinase kinase 7-like [K04427; EC 2.7.11.25]
- mapk10 (131446151): (RefSeq) mitogen-activated protein kinase 10 isoform X1 [K04440; EC 2.7.11.24]
- mapk8b (131449068): (RefSeq) mitogen-activated protein kinase 8 isoform X1 [K04440; EC 2.7.11.24]
- mapk9 (131472876): (RefSeq) mitogen-activated protein kinase 9 [K04440; EC 2.7.11.24]
- mapk8a (131474312): (RefSeq) mitogen-activated protein kinase 8 isoform X1 [K04440; EC 2.7.11.24]
- akt1 (131444297): (RefSeq) RAC-alpha serine/threonine-protein kinase [K04456; EC 2.7.11.1]
- 131458492: RAC-beta serine/threonine-protein kinase-like [K04456; EC 2.7.11.1]
- akt2 (131462551): (RefSeq) RAC-beta serine/threonine-protein kinase [K04456; EC 2.7.11.1]
- akt3b (131466644): (RefSeq) RAC-gamma serine/threonine-protein kinase [K04456; EC 2.7.11.1]
- akt3a (131473771): (RefSeq) RAC-gamma serine/threonine-protein kinase [K04456; EC 2.7.11.1]
- ins (131458127): insulin [K04526]
- insb (131472933): insulin [K04526]
- 131461553: bcl-2-like protein 1 [K04570]
- bcl2l1 (131468363): (RefSeq) bcl-2-like protein 1 isoform X1 [K04570]
- rps6kb1a (131458738): (RefSeq) ribosomal protein S6 kinase beta-1 isoform X1 [K04688; EC 2.7.11.1]
- rps6kb1b (131463211): (RefSeq) ribosomal protein S6 kinase beta-1 [K04688; EC 2.7.11.1]
- 131467343: ribosomal protein S6 kinase beta-2-like isoform X1 [K04688; EC 2.7.11.1]
- 131476809: CASP8 and FADD-like apoptosis regulator [K04724]
- itpr1b (131460602): inositol 1,4,5-triphosphate receptor type 1 [K04958]
- 131460635: inositol 1,4,5-triphosphate receptor type 1 [K04958]
- igf1rb (131459214): (RefSeq) insulin-like growth factor 1b receptor [K05087; EC 2.7.10.1]
- igf1ra (131470523): (RefSeq) insulin-like growth factor 1a receptor [K05087; EC 2.7.10.1]
- tbk1 (131457179): (RefSeq) serine/threonine-protein kinase TBK1 [K05410; EC 2.7.11.10]
- 131460821: protein kinase C delta type-like isoform X1 [K06068; EC 2.7.11.13]
- prkcda (131461264): (RefSeq) protein kinase C, delta a [K06068; EC 2.7.11.13]
- pdpk1b (131448776): (RefSeq) 3-phosphoinositide dependent protein kinase 1b [K06276; EC 2.7.11.1]
- 131448484: lysosome-associated membrane glycoprotein 1-like [K06528]
- lamp1a (131459640): (RefSeq) lysosome-associated membrane glycoprotein 1a [K06528]
- lamp2 (131472398): (RefSeq) lysosome-associated membrane glycoprotein 2 isoform X1 [K06528]
- irs2a (131448425): insulin receptor substrate 2 [K07187]
- irs2b (131455495): insulin receptor substrate 2 [K07187]
- irs4b (131455996): insulin receptor substrate 2 [K07187]
- prkaa1 (131446398): (RefSeq) 5'-AMP-activated protein kinase catalytic subunit alpha-1 [K07198; EC 2.7.11.31]
- prkaa2 (131465337): (RefSeq) 5'-AMP-activated protein kinase catalytic subunit alpha-2 [K07198; EC 2.7.11.31]
- mtor (131468126): (RefSeq) serine/threonine-protein kinase mTOR isoform X1 [K07203; EC 2.7.11.1]
- rptor (131466811): regulatory associated protein of mTOR [K07204]
- tsc1b (131446226): tuberous sclerosis 1 [K07206]
- tsc1a (131464008): tuberous sclerosis 1 [K07206]
- tsc2 (131466687): tuberous sclerosis 2 [K07207]
- rhebl1 (131461306): Ras homolog enriched in brain [K07208]
- rheb (131472630): Ras homolog enriched in brain [K07208]
- stk11 (131466922): (RefSeq) serine/threonine-protein kinase STK11 [K07298; EC 2.7.11.1]
- 131446140: calcium/calmodulin-dependent protein kinase kinase 2 isoform X1 [K07359; EC 2.7.11.17]
- kras (131470494): GTPase KRas [K07827]
- zgc:55558 (131476171): GTPase KRas [K07827]
- rras2 (131459623): (RefSeq) ras-related protein R-Ras2 isoform X1 [K07830]
- rras (131475311): (RefSeq) ras-related protein R-Ras [K07830]
- mrasa (131454434): Ras-related protein M-Ras [K07831]
- rab1ba (131456251): (RefSeq) zRAB1B, member RAS oncogene family a [K07874]
- 131462173: ras-related protein Rab-1B-like [K07874]
- 131466681: ras-related protein Rab-1A-like [K07874]
- 131460391: ras-related protein rab7 [K07897; EC 3.6.5.2]
- 131461304: ras-related protein rab7-like [K07897; EC 3.6.5.2]
- 131461895: ras-related protein Rab-8A-like [K07901]
- 131466270: ras-related protein Rab-8A [K07901]
- zgc:101559 (131446815): (RefSeq) ras-related protein Rab-33B-like isoform X1 [K07920]
- 131467697: ras-related protein Rab-33B-like [K07920]
- rab33ba (131472271): (RefSeq) RAB33B, member RAS oncogene family a [K07920]
- mlst8 (131449050): target of rapamycin complex subunit LST8 [K08266]
- hif1aa (131444461): hypoxia-inducible factor 1 alpha [K08268]
- epas1a (131448370): hypoxia-inducible factor 1 alpha [K08268]
- hif1al (131462661): hypoxia-inducible factor 1 alpha [K08268]
- ulk2 (131462394): (RefSeq) serine/threonine-protein kinase ULK2 [K08269; EC 2.7.11.1]
- ddit4 (131448555): DNA-damage-inducible transcript 4 [K08270]
- 131474204: DNA-damage-inducible transcript 4 [K08270]
- atg13 (131452997): autophagy-related protein 13 [K08331]
- pik3r4 (131471527): (RefSeq) phosphoinositide 3-kinase regulatory subunit 4 isoform X1 [K08333; EC 2.7.11.1]
- becn1 (131448461): beclin [K08334]
- atg12 (131471575): (RefSeq) ubiquitin-like protein ATG12 [K08336]
- atg7 (131460958): (RefSeq) ubiquitin-like modifier-activating enzyme ATG7 isoform X1 [K08337]
- atg5 (131471583): autophagy-related protein 5 [K08339]
- gabarapa (131456099): (RefSeq) GABA(A) receptor-associated protein a [K08341]
- 131460113: gamma-aminobutyric acid receptor-associated protein-like 2 [K08341]
- gabarapl2 (131470446): (RefSeq) gamma-aminobutyric acid receptor-associated protein-like 2 [K08341]
- zgc:92606 (131471753): (RefSeq) gamma-aminobutyric acid receptor-associated protein-like 1 [K08341]
- atg4b (131465349): cysteine protease ATG4 [K08342; EC 3.4.22.-]
- atg4c (131466141): cysteine protease ATG4 [K08342; EC 3.4.22.-]
- atg4da (131467587): cysteine protease ATG4 [K08342; EC 3.4.22.-]
- 131476174: cysteine protease ATG4 [K08342; EC 3.4.22.-]
- atg3 (131445122): (RefSeq) ubiquitin-like-conjugating enzyme ATG3 [K08343]
- 131443445: syntaxin-7-like [K08488]
- stx17 (131471165): syntaxin 17 [K08491]
- snap29 (131463992): synaptosomal-associated protein 29 [K08509]
- si:ch73-234b20.5 (131446043): vesicle-associated membrane protein 8 [K08512]
- vamp8 (131464512): vesicle-associated membrane protein 8 [K08512]
- ykt6 (131464632): synaptobrevin homolog YKT6 [K08516]
- 131446461: polyubiquitin-B isoform X1 [K08770]
- 131458380: polyubiquitin [K08770]
- 131458911: polyubiquitin-C [K08770]
- 131458914: polyubiquitin-B isoform X1 [K08770]
- 131460142: polyubiquitin-C-like [K08770]
- si:dkey-240h12.4 (131447646): (RefSeq) death-associated protein kinase 2 [K08803; EC 2.7.11.1]
- dapk2a (131459472): (RefSeq) death-associated protein kinase 2a [K08803; EC 2.7.11.1]
- dapk1 (131463867): (RefSeq) death-associated protein kinase 1 [K08803; EC 2.7.11.1]
- dapk2b (131470510): (RefSeq) death-associated protein kinase 2 isoform X1 [K08803; EC 2.7.11.1]
- dapk3 (131471761): (RefSeq) death-associated protein kinase 3 [K08803; EC 2.7.11.1]
- ern2 (131467433): (RefSeq) serine/threonine-protein kinase/endoribonuclease IRE1 [K08852; EC 2.7.11.1, 3.1.26.-]
- 131474989: serine/threonine-protein kinase/endoribonuclease IRE1-like isoform X1 [K08852; EC 2.7.11.1, 3.1.26.-]
- eif2ak3 (131444737): (RefSeq) eukaryotic translation initiation factor 2-alpha kinase 3 [K08860; EC 2.7.11.1]
- map1lc3a (131460813): microtubule-associated protein 1 light chain [K10435]
- map1lc3c (131467120): microtubule-associated protein 1 light chain [K10435]
- map1lc3b (131470496): microtubule-associated protein 1 light chain [K10435]
- map1lc3cl (131472688): microtubule-associated protein 1 light chain [K10435]
- birc6 (131474019): (RefSeq) baculoviral IAP repeat-containing protein 6 isoform X1 [K10586; EC 2.3.2.23]
- 131458983: high mobility group protein B1-like [K10802]
- hmgb1b (131462705): (RefSeq) high mobility group protein B1b isoform X1 [K10802]
- 131444618: endophilin-B1 [K11248]
- sh3glb1a (131469847): endophilin-B1 [K11248]
- tank (131455657): TRAF family member-associated NF-kappa-B activator [K12650]
- sqstm1 (131472980): (RefSeq) sequestosome-1 isoform X1 [K14381]
- zgc:73226 (131446345): (RefSeq) BCL2/adenovirus E1B 19 kDa protein-interacting protein 3 [K15464]
- si:ch73-335l21.1 (131456440): insulin receptor substrate 1 [K16172]
- si:ch211-284e13.4 (131458064): insulin receptor substrate 1 [K16172]
- akt1s1 (131475831): proline-rich AKT1 substrate 1 [K16184]
- rraga (131458980): Ras-related GTP-binding protein A/B [K16185]
- rragcb (131447419): Ras-related GTP-binding protein C/D [K16186]
- rragca (131471584): Ras-related GTP-binding protein C/D [K16186]
- eif2ak4 (131444434): (RefSeq) eIF-2-alpha kinase GCN2 [K16196; EC 2.7.11.1]
- rb1cc1 (131460712): RB1-inducible coiled-coil protein 1 [K17589]
- zfyve1 (131443463): zinc finger FYVE domain-containing protein 1 [K17603]
- 131445266: zinc finger FYVE domain-containing protein 1 [K17603]
- si:ch211-11n16.2 (131462980): zinc finger FYVE domain-containing protein 1 [K17603]
- igbp1 (131473127): immunoglobulin-binding protein 1 [K17606]
- atg10 (131457806): (RefSeq) ubiquitin-like-conjugating enzyme ATG10 isoform X1 [K17888]
- atg14 (131445349): beclin 1-associated autophagy-related key regulator [K17889]
- atg16l1 (131462119): autophagy-related protein 16-1 [K17890]
- atg2b (131445055): autophagy-related protein 2 [K17906]
- atg2a (131472368): autophagy-related protein 2 [K17906]
- atg9a (131445168): autophagy-related protein 9 [K17907]
- atg9b (131461107): autophagy-related protein 9 [K17907]
- 131448361: autophagy-related protein 18 [K17908]
- wipi2 (131475192): autophagy-related protein 18 [K17908]
- wipi1 (131475221): autophagy-related protein 18 [K17908]
- nbr1a (131448528): next to BRCA1 gene 1 protein [K17987]
- nbr1b (131475183): next to BRCA1 gene 1 protein [K17987]
- prkcq (131455803): (RefSeq) protein kinase C theta type [K18052; EC 2.7.11.13]
- mtmr4 (131458281): (RefSeq) myotubularin-related protein 4 isoform X1 [K18082; EC 3.1.3.48, 3.1.3.64, 3.1.3.95]
- mtmr3 (131463660): (RefSeq) myotubularin-related protein 3 isoform X1 [K18082; EC 3.1.3.48, 3.1.3.64, 3.1.3.95]
- mtmr14 (131460608): (RefSeq) myotubularin-related protein 14 isoform X1 [K18086; EC 3.1.3.64, 3.1.3.95]
- rubcn (131465473): run domain Beclin-1 interacting and cysteine-rich containing protein [K19330]
- atg101 (131458841): autophagy-related protein 101 [K19730]
- optn (131457342): optineurin [K19946]
- vps11 (131458880): vacuolar protein sorting-associated protein 11 [K20179]
- vps16 (131448323): vacuolar protein sorting-associated protein 16 [K20180]
- vps18 (131444137): vacuolar protein sorting-associated protein 18 [K20181]
- vps33a (131464395): vacuolar protein sorting-associated protein 33A [K20182]
- vps39 (131444802): Vam6/Vps39-like protein vacuolar protein sorting-associated protein 39 [K20183]
- vps41 (131466398): vacuolar protein sorting-associated protein 41 [K20184]
- si:dkeyp-97e7.9 (131461324): DEP domain-containing mTOR-interacting protein [K20402]
- deptor (131471535): DEP domain-containing mTOR-interacting protein [K20402]
- 131462356: autophagy-related protein 16-2 [K20868]
- supt20h (131458330): transcription factor SPT20 homolog [K21245]
- nrbf2b (131448132): nuclear receptor-binding factor 2 [K21246]
- si:ch211-260e23.9 (131460030): tumor protein p53-inducible nuclear protein 2 [K21247]
- tp53inp2b (131468558): tumor protein p53-inducible nuclear protein 2 [K21247]
- vmp1 (131463214): vacuole membrane protein 1 [K21248]
- uvrag (131458828): UV radiation resistance-associated gene protein [K21249]
- 131447022: Tax1-binding protein 1 [K21347]
- tax1bp1b (131471113): Tax1-binding protein 1 [K21347]
- calcoco2 (131448416): calcium-binding and coiled-coil domain-containing protein 2 [K21348]
- ulk1b (131446208): (RefSeq) serine/threonine-protein kinase ULK1 [K21357; EC 2.7.11.1]
- ulk1a (131464297): (RefSeq) serine/threonine-protein kinase ULK1a isoform X1 [K21357; EC 2.7.11.1]
- wdfy3 (131463860): WD repeat and FYVE domain-containing protein 3 [K22262]
- wdr45 (131446709): WD repeat-containing protein 45 [K22991]
- wdr45b (131448145): WD repeat-containing protein 45 [K22991]
- plekhm1 (131448722): pleckstrin homology domain-containing family M member 1 [K23282]
- c9orf72 (131444879): guanine nucleotide exchange protein C9orf72 [K23609]
- wdr41 (131445804): WD repeat-containing protein 41 [K23610]
- 131466945: guanine nucleotide exchange protein SMCR8 [K23611]
- smcr8a (131475949): guanine nucleotide exchange protein SMCR8 [K23611]
- epg5 (131463830): ectopic P granules protein 5 [K23883]

This pathway is Autophagy - animal - Solea solea (common sole).
KEGG pathway ssoe04140
Class: Cellular Processes > Transport and catabolism
